MapMan bin: Solute transport > carrier-mediated transport > APC superfamily > APC family > cationic amino acid transporter (CAT)
Species: Anthoceros agrestis
Database: MapMan bin assignment (PLAZA 5.0)
Identifier: 24.2.3.5.2
Parent bin: Solute transport > carrier-mediated transport > APC superfamily > APC family

Genes assigned to this bin (3):
- AagrBONN_evm.TU.Sc2ySwM_117.2527
- AagrBONN_evm.TU.Sc2ySwM_228.2423
- AagrBONN_evm.TU.Sc2ySwM_228.95
